NAD metabolism in Staphylococcus capitis SK14
Subsystem of AGORA2 Staphylococcus capitis SK14, a genome-scale metabolic model of Staphylococcus capitis SK14, version 2.01. It holds 13 reactions and 13 genes.

1. NAD Kinase, EC 2.7.1.23
   ATP + NAD+ → ADP + H+ + NADP+  (cytosol)
   Genes: STACA0001_RS02280 or WP_002433188.1

2. NAD kinase (dTTP), EC 2.7.1.23
   dTTP + NAD+ → dTDP + H+ + NADP+  (cytosol)
   Genes: WP_002433188.1 or STACA0001_RS02280

3. nicotinamide-nucleotide adenylyltransferase, EC 2.7.7.1, 2.7.7.18
   ATP + H+ + NMN → NAD+ + Diphosphate  (cytosol)
   Genes: STACA0001_RS10850

4. NMN phosphatase, EC 3.1.3.2
   ADP + H+ + NMN → ATP + N-Ribosylnicotinamide  (cytosol)
   Genes: STACA0001_RS10140

5. Purine-Nucleoside Phosphorylase, EC 2.4.2.-, 2.4.2.1
   phosphate + N-Ribosylnicotinamide ⇌ H+ + Nicotinamide + alpha-D-Ribose 1-phosphate  (cytosol)
   Genes: STACA0001_RS08905 or WP_002435867.1

6. nicotinamidase, EC 3.5.1.19
   H2O + Nicotinamide → Nicotinate + Ammonium  (cytosol)
   Genes: STACA0001_RS09305

7. NAPRTase, EC 2.4.2.11
   H+ + Nicotinate + 5-Phospho-alpha-D-ribose 1-diphosphate → Nicotinate D-ribonucleotide + Diphosphate  (cytosol)
   Genes: WP_002435958.1 or STACA0001_RS09285

8. Nicotinate-Nucleotide Adenylyltransferase, EC 2.7.7.1, 2.7.7.18
   ATP + H+ + Nicotinate D-ribonucleotide → Deamino-NAD+ + Diphosphate  (cytosol)
   Genes: 553212.3.2171.peg

9. NAD synthase (nh3), EC 6.3.1.5, 6.3.5.1
   ATP + Deamino-NAD+ + Ammonium → AMP + H+ + NAD+ + Diphosphate  (cytosol)
   Genes: 553212.3.1840.peg

10. NAD Synthase (Glutamine-Hydrolysing), EC 6.3.5.1
   ATP + Deamino-NAD+ + L-glutamine + H2O → AMP + L-glutamate + H+ + NAD+ + Diphosphate  (cytosol)
   Genes: WP_002435433.1

11. Nicotinate-nucleotide dimethylbenzimidazole phosphoribosyltransferase, EC 2.4.2.21
   5,6-Dimethylbenzimidazole + Nicotinate D-ribonucleotide → N1-(5-Phospho-alpha-D-ribosyl)-5,6-dimethylbenzimidazole + H+ + Nicotinate  (cytosol)

12. nucleotide phosphatase, EC 2.4.2.1
   H+ + Nicotinate + alpha-D-Ribose 1-phosphate ⇌ Nicotinate D-ribonucleoside + phosphate  (cytosol)
   Genes: STACA0001_RS08905 or WP_002435867.1

13. Nicotinate D-Ribonucleotide Phosphohydrolase, EC 3.1.3.-, 3.1.3.5
   H2O + Nicotinate D-ribonucleotide → Nicotinate D-ribonucleoside + phosphate  (cytosol)
   Genes: STACA0001_RS03980

Genes: STACA0001_RS02280, WP_002433188.1, 553212.3.1840.peg, WP_002435433.1, WP_002435958.1, STACA0001_RS09285, STACA0001_RS10850, STACA0001_RS10140, STACA0001_RS09305, 553212.3.2171.peg, STACA0001_RS08905, WP_002435867.1, STACA0001_RS03980